MapMan bin: RNA processing > RNA modification > mRNA methylation > adenosine N6-methylation > adenosine N6-methyltransferase complex
Species: Solanum lycopersicum
Database: MapMan bin assignment (MapMan store resource 539)
Identifier: 16.2.5.1.1
Parent bin: RNA processing > RNA modification > mRNA methylation > adenosine N6-methylation
Child terms with annotated genes: RNA processing > RNA modification > mRNA methylation > adenosine N6-methylation > adenosine N6-methyltransferase complex > component MTA (1); RNA processing > RNA modification > mRNA methylation > adenosine N6-methylation > adenosine N6-methyltransferase complex > component MTB (1); RNA processing > RNA modification > mRNA methylation > adenosine N6-methylation > adenosine N6-methyltransferase complex > regulatory component FIP37 (1); RNA processing > RNA modification > mRNA methylation > adenosine N6-methylation > adenosine N6-methyltransferase complex > regulatory component VIR (1)

RNA processing > RNA modification > mRNA methylation > adenosine N6-methylation > adenosine N6-methyltransferase complex > component MTA (1):
LOC101256793

RNA processing > RNA modification > mRNA methylation > adenosine N6-methylation > adenosine N6-methyltransferase complex > component MTB (1):
- LOC101248975 (N6-adenosine-methyltransferase non-catalytic subunit MTB)

RNA processing > RNA modification > mRNA methylation > adenosine N6-methylation > adenosine N6-methyltransferase complex > regulatory component FIP37 (1):
- LOC101261702 (FKBP12-interacting protein of 37 kDa)

RNA processing > RNA modification > mRNA methylation > adenosine N6-methylation > adenosine N6-methyltransferase complex > regulatory component VIR (1):
- LOC101258924 (protein virilizer homolog)
